Urate degradation in Physcomitrium patens

Class: Purine metabolism. Proteins placed by automatic annotation (unreviewed entries).

Sub-pathway: (S)-allantoin from urate
Step 1 of 3: factor independent urate hydroxylase (EC 1.7.3.3). Genes: A2SXS1
  urate + O2 + H2O = 5-hydroxyisourate + H2O2 [RHEA:21368]

Not placed at a step:
Other members. Genes: LOC112291670 (A0A7I4ARY6)
